Organism: Vaccinium macrocarpon
Source: MapMan bin assignment (PLAZA 5.0)

ATG8-binding cargo receptor activities (8):
vmacro10777, vmacro20933, vmacro19300, vmacro00201, vmacro09501, vmacro09223, vmacro12368, vmacro16645

ATG8/12-activating E1 (1):
vmacro01547

ATG12-ATG5-ATG16 conjugation system (6):
vmacro14688 vmacro15032 vmacro16690 vmacro19271 vmacro20467 vmacro23261

ATG8-phosphatidylethanolamine conjugation system (10):
vmacro02228, vmacro02369, vmacro09116, vmacro09703, vmacro09915, vmacro10687, vmacro13438, vmacro14090, vmacro15808, vmacro23212

Membrane shuttling (10):
vmacro02202, vmacro02477, vmacro02653, vmacro05043, vmacro06875, vmacro06946, vmacro09748, vmacro09947, vmacro14950, vmacro19621

MapMan bin: Protein homeostasis > autophagy > phagophore expansion
Identifier: 19.3.3
Parent bin: Protein homeostasis > autophagy
Child terms with annotated genes: Protein homeostasis > autophagy > phagophore expansion > ATG8-binding cargo receptor activities (8); Protein homeostasis > autophagy > phagophore expansion > ATG8/12-activating E1 protein (ATG7) (1); Protein homeostasis > autophagy > phagophore expansion > ATG12-ATG5-ATG16 conjugation system (6); Protein homeostasis > autophagy > phagophore expansion > ATG8-phosphatidylethanolamine conjugation system (10); Protein homeostasis > autophagy > phagophore expansion > membrane shuttling (10)
